Carbohydrate-active enzymes of one genome, by CAZy family (locus or protein name [GenBank protein]).
Glycoside Hydrolases (GH) in 44 proteins; GlycosylTransferases (GT) in 46 proteins; Carbohydrate Esterases (CE) in 4 proteins; Auxiliary Activitys (AA) in 1 proteins; Carbohydrate-Binding Modules (CBM) in 20 proteins

GH1
  GP476_11710 [UXB12077.1]
GH2
  GP476_21490 [UXB13868.1]
  GP476_01565 (EbgA) [UXB10206.1]
GH3
  GP476_15835 [UXB12837.1]
GH4
  GP476_00370 [UXB10007.1]
GH9
  GP476_07060 [UXB11217.1]
GH13
  GP476_03060 [UXB10487.1]
  GP476_16885 [UXB13036.1]
  GP476_20115 (TreC) [UXB13615.1]
  GP476_06710 [UXB11155.1]
  GP476_16415 [UXB12945.1]
GH18+CBM5+CBM5
  GP476_18045 [UXB13250.1]
GH19+CBM5
  GP476_10190 [UXB11801.1]
GH20
  GP476_14420 [UXB12576.1]
  GP476_07050 [UXB11215.1]
GH23
  GP476_13095 (MltF) [UXB12333.1]
  GP476_14260 [UXB14132.1]
  GP476_18140 [UXB13269.1]
  GP476_09780 [UXB11723.1]
  GP476_16420 [UXB14152.1]
  GP476_02390 [UXB10356.1]
  GP476_19940 (MltC) [UXB13587.1]
GH23+CBM50+CBM50+CBM50
  GP476_14230 [UXB12544.1]
GH32
  GP476_07700 [UXB11336.1]
GH36
  GP476_09360 [UXB11643.1]
GH63
  GP476_06970 (YgjK) [UXB11199.1]
GH73
  GP476_09125 [UXB11600.1]
  GP476_08330 (FlgJ) [UXB11454.1]
GH77
  GP476_19070 (MalQ) [UXB13442.1]
GH84
  GP476_14705 [UXB12632.1]
GH102
  GP476_10285 (MltA) [UXB11819.1]
GH103
  GP476_14350 (MltB) [UXB12564.1]
  GP476_11500 [UXB12043.1]
  GP476_06260 (MltB) [UXB11066.1]
GHnc
  GP476_03665 [UXB10605.1]
  GP476_04105 [UXB10687.1]
  GP476_10930 (MltG) [UXB11934.1]
GT1
  GP476_18480 [UXB13335.1]
  GP476_06155 [UXB11046.1]
GT2
  GP476_08085 [UXB11408.1]
  GP476_21805 [UXB13928.1]
  GP476_21800 (GlF) [UXB13927.1]
  GP476_11800 [UXB12093.1]
  GP476_05570 [UXB10938.1]
  GP476_16870 [UXB13033.1]
  GP476_17975 (ArnC) [UXB13237.1]
  GP476_21790 [UXB13925.1]
  GP476_01385 [UXB10178.1]
GT2+GT4
  GP476_13520 [UXB12412.1]
GT4
  GP476_11725 [UXB12080.1]
  GP476_11795 [UXB12092.1]
  GP476_11720 [UXB12079.1]
  GP476_11810 [UXB12095.1]
  GP476_21795 [UXB13926.1]
  GP476_08095 [UXB11410.1]
GT4+CE4
  GP476_22180 [UXB13998.1]
GT5
  GP476_20015 (GlgA) [UXB13601.1]
GT9
  GP476_01380 [UXB10177.1]
  GP476_01390 (WaaF) [UXB10179.1]
  GP476_22160 [UXB13994.1]
  GP476_01130 [UXB10134.1]
  GP476_00130 [UXB09970.1]
GT19
  GP476_17010 (LpxB) [UXB13059.1]
GT25
  GP476_22170 [UXB13996.1]
GT28
  GP476_20415 (MurG) [UXB13670.1]
GT30
  GP476_01395 [UXB10180.1]
GT35
  GP476_09880 [UXB11741.1]
GT51
  GP476_13450 (PbpC) [UXB12400.1]
  GP476_11530 (MtgA) [UXB12049.1]
  GP476_18640 (MrcB) [UXB13362.1]
  GP476_06560 [UXB11125.1]
GT83
  GP476_17990 (ArnT) [UXB13240.1]
GT104
  GP476_06405 (EarP) [UXB11094.1]
GT107+GT107
  GP476_13535 [UXB14123.1]
GT119
  GP476_06265 (RodA) [UXB11067.1]
  GP476_20420 (FtsW) [UXB13671.1]
GT121
  GP476_22175 [UXB13997.1]
  GP476_11730 [UXB12081.1]
GTnc
  GP476_11745 [UXB12084.1]
  GP476_13530 [UXB14122.1]
  GP476_16880 [UXB13035.1]
  GP476_21845 (PseG) [UXB13935.1]
CE9
  GP476_04720 (NagA) [UXB10792.1]
  GP476_14435 (NagA) [UXB12579.1]
CE11
  GP476_20390 (LpxC) [UXB13665.1]
AA10+CBM73
  GP476_03645 (GbpA) [UXB10601.1]
CBM5+GH19+CBM73
  GP476_18035 [UXB14165.1]
CBM13
  GP476_01065 [UXB14018.1]
CBM34+GH13
  GP476_21730 (MalZ) [UXB13913.1]
CBM41+CBM48+GH13
  GP476_03745 (PulA) [UXB10620.1]
CBM48+GH13
  GP476_19060 (GlgX) [UXB13440.1]
  GP476_10050 (GlgX) [UXB11775.1]
  GP476_19065 (GlgB) [UXB13441.1]
CBM50
  GP476_01850 [UXB10260.1]
  GP476_18310 [UXB13302.1]
CBM50+CBM50
  GP476_04835 [UXB10815.1]
CBM73+GH18+CBM5
  GP476_05380 [UXB14055.1]
CBMnc
  GP476_01060 [UXB14017.1]
  GP476_03955 [UXB10658.1]

The entry described above is Aeromonas dhakensis Aer_Pi12.1HTAS.